Phospholipid metabolism in Parvularcula marina

Class: Lipid metabolism. Proteins placed by automatic annotation (unreviewed entries).

Member: acyl phosphate:glycerol-3-phosphate acyltransferase (EC 2.3.1.275). Genes: plsY (DX908_10855, A0A371RJU2)
  an acyl phosphate + sn-glycerol 3-phosphate = a 1-acyl-sn-glycero-3-phosphate + phosphate [RHEA:34075]
Member: phosphate acyltransferase (EC 2.3.1.274). Genes: plsX (DX908_12560, A0A371RKQ2)
  a fatty acyl-[ACP] + phosphate = an acyl phosphate + holo-[ACP] [RHEA:42292]
